Exchange/demand reaction in Staphylococcus xylosus ERR2221122
Subsystem of AGORA2 Staphylococcus xylosus ERR2221122, a genome-scale metabolic model of Staphylococcus xylosus ERR2221122, version 2.01. It holds 157 reactions and 109 genes.

1. Demand for ATP, Cytosolic (DM_atp_c_)
   ATP + H2O => ADP + H+ + phosphate  (cytosol)

2. DNA replication (dreplication)
   => DNA replication  (cytosol)
   Genes: ERR2221122.contigs.RAST.CDS.1330 and ERR2221122.contigs.RAST.CDS.279 and ERR2221122.contigs.RAST.CDS.2370 and ERR2221122.contigs.RAST.CDS.2126 and ERR2221122.contigs.RAST.CDS.562 and ERR2221122.contigs.RAST.CDS.2223 and ERR2221122.contigs.RAST.CDS.254 and ERR2221122.contigs.RAST.CDS.2369 and ERR2221122.contigs.RAST.CDS.561 and ERR2221122.contigs.RAST.CDS.1334 and ERR2221122.contigs.RAST.CDS.2239 and ERR2221122.contigs.RAST.CDS.2039 and ERR2221122.contigs.RAST.CDS.2483 and ERR2221122.contigs.RAST.CDS.2500 and ERR2221122.contigs.RAST.CDS.104 and ERR2221122.contigs.RAST.CDS.1331 and unknown gene and ERR2221122.contigs.RAST.CDS.2021 and ERR2221122.contigs.RAST.CDS.1335 and (ERR2221122.contigs.RAST.CDS.1218 or ERR2221122.contigs.RAST.CDS.422) and unknown gene and ERR2221122.contigs.RAST.CDS.2224 and ERR2221122.contigs.RAST.CDS.2526

3. Protein biosynthesis (pbiosynthesis)
   => Protein biosynthesis  (cytosol)
   Genes: ERR2221122.contigs.RAST.CDS.1464 and ERR2221122.contigs.RAST.CDS.2043 and ERR2221122.contigs.RAST.CDS.1465 and ERR2221122.contigs.RAST.CDS.2001 and ERR2221122.contigs.RAST.CDS.566 and ERR2221122.contigs.RAST.CDS.1456 and ERR2221122.contigs.RAST.CDS.2256 and ERR2221122.contigs.RAST.CDS.982 and ERR2221122.contigs.RAST.CDS.991 and ERR2221122.contigs.RAST.CDS.1448 and ERR2221122.contigs.RAST.CDS.2494 and ERR2221122.contigs.RAST.CDS.1126 and unknown gene and ERR2221122.contigs.RAST.CDS.1458 and ERR2221122.contigs.RAST.CDS.1463 and ERR2221122.contigs.RAST.CDS.1453 and ERR2221122.contigs.RAST.CDS.276 and ERR2221122.contigs.RAST.CDS.79 and ERR2221122.contigs.RAST.CDS.1990 and ERR2221122.contigs.RAST.CDS.1462 and ERR2221122.contigs.RAST.CDS.2084 and ERR2221122.contigs.RAST.CDS.1452 and ERR2221122.contigs.RAST.CDS.2068 and ERR2221122.contigs.RAST.CDS.568 and ERR2221122.contigs.RAST.CDS.1214 and ERR2221122.contigs.RAST.CDS.1459 and ERR2221122.contigs.RAST.CDS.2491 and ERR2221122.contigs.RAST.CDS.135 and ERR2221122.contigs.RAST.CDS.2593 and ERR2221122.contigs.RAST.CDS.1431 and ERR2221122.contigs.RAST.CDS.980 and ERR2221122.contigs.RAST.CDS.1461 and ERR2221122.contigs.RAST.CDS.1437 and ERR2221122.contigs.RAST.CDS.992 and ERR2221122.contigs.RAST.CDS.1450 and ERR2221122.contigs.RAST.CDS.1445 and ERR2221122.contigs.RAST.CDS.2044 and ERR2221122.contigs.RAST.CDS.2458 and ERR2221122.contigs.RAST.CDS.71 and ERR2221122.contigs.RAST.CDS.267 and ERR2221122.contigs.RAST.CDS.1457 and ERR2221122.contigs.RAST.CDS.1439 and ERR2221122.contigs.RAST.CDS.2040 and ERR2221122.contigs.RAST.CDS.1432 and ERR2221122.contigs.RAST.CDS.2514 and ERR2221122.contigs.RAST.CDS.999 and (ERR2221122.contigs.RAST.CDS.1451 or ERR2221122.contigs.RAST.CDS.2389) and ERR2221122.contigs.RAST.CDS.993 and ERR2221122.contigs.RAST.CDS.1441 and ERR2221122.contigs.RAST.CDS.2058 and ERR2221122.contigs.RAST.CDS.878 and ERR2221122.contigs.RAST.CDS.1329 and ERR2221122.contigs.RAST.CDS.2598 and (ERR2221122.contigs.RAST.CDS.2390 or ERR2221122.contigs.RAST.CDS.243) and ERR2221122.contigs.RAST.CDS.1446 and ERR2221122.contigs.RAST.CDS.1440 and ERR2221122.contigs.RAST.CDS.1460 and ERR2221122.contigs.RAST.CDS.2085 and ERR2221122.contigs.RAST.CDS.884 and ERR2221122.contigs.RAST.CDS.399 and ERR2221122.contigs.RAST.CDS.2551 and ERR2221122.contigs.RAST.CDS.567 and unknown gene and ERR2221122.contigs.RAST.CDS.1449 and ERR2221122.contigs.RAST.CDS.2477 and ERR2221122.contigs.RAST.CDS.1219 and ERR2221122.contigs.RAST.CDS.1962 and ERR2221122.contigs.RAST.CDS.1447 and ERR2221122.contigs.RAST.CDS.1454 and unknown gene and ERR2221122.contigs.RAST.CDS.2070 and ERR2221122.contigs.RAST.CDS.98 and ERR2221122.contigs.RAST.CDS.2097 and ERR2221122.contigs.RAST.CDS.2522 and ERR2221122.contigs.RAST.CDS.1455 and ERR2221122.contigs.RAST.CDS.2594 and ERR2221122.contigs.RAST.CDS.998

4. RNA transcription (rtranscription)
   => RNA transcription  (cytosol)
   Genes: ERR2221122.contigs.RAST.CDS.253 and ERR2221122.contigs.RAST.CDS.1438 and unknown gene and ERR2221122.contigs.RAST.CDS.995 and ERR2221122.contigs.RAST.CDS.889 and ERR2221122.contigs.RAST.CDS.888 and ERR2221122.contigs.RAST.CDS.2467 and ERR2221122.contigs.RAST.CDS.2253 and ERR2221122.contigs.RAST.CDS.2492 and ERR2221122.contigs.RAST.CDS.2501 and ERR2221122.contigs.RAST.CDS.1328 and unknown gene and ERR2221122.contigs.RAST.CDS.996

Boundary reactions, cytosol, leaves the system: 4-Hydroxy-benzyl alcohol; 5-deoxyribose; 5-Methylthio-D-ribose; Hydroquinone; Biotin.

Boundary reactions, cytosol, both ways: 4,5-dihydroxy-2,3-pentanedione; Produced biomass; Peptidoglycan polymer (n-1 subunits).

Boundary reactions, extracellular space, both ways: meso-2,6-Diaminoheptanedioate; 2-Dehydro-3-deoxy-D-gluconate; 2-Oxobutanoate; Acetate; N-acetyl-D-glucosamine; Adenine; Adenosine; 2-Oxoglutarate; D-alanine; L-alanine; L-alanyl-L-aspartate; L-alanyl-L-glutamine; L-alanyl-L-glutamate; L-alanylglycine; L-alanyl-L-histidine; L-alanyl-L-leucine; L-alanyl-L-threonine; Allantoin; L-arabinose; Arabinotriose; Arbutin; L-arginine; Arsenobetaine; arsenite; arsenate; L-aspartate; Biotin; benzoate; Benzamide; calcium(2+); Cadmium; L-cysteinylglycine; Choline; Choline sulfate; Citrate; Chloride; Carbon dioxide; Co2+; L-Carnitine; crotonobetaine; Cu2+; L-cysteine; Cytidine; 2-deoxyadenosine; Deoxycytidine; laurate; Deoxyguanosine; Deoxyinosine; 2-deoxy-D-ribose; Deoxyuridine; Fe2+; Fe3+; Ferrichrome; Formate; D-Fructose; Fumarate; D-Galactose; galactitol; D-Glucosamine; gamma-butyrobetaine; glycolaldehyde; D-glucose; D-gluconate; L-glutamine; L-glutamate; Glycine; Glycyl-L-asparagine; Glycyl-L-aspartate; glycine betaine; Glycerol; Glycerol 3-phosphate; Gly-Cys; Glycyl-L-glutamine; Glycyl-L-glutamate; Glycylleucine; Glycyl-L-methionine; Glycylphenylalanine; Glycylproline; Glycyl-L-tyrosine; Guanine; proton; Water; Hydrogen sulfide; Hg2+; Hypoxanthine; L-isoleucine; myo-inositol; Inosine; potassium; D-lactate; L-lactate; L-leucine; L-lysine; L-malate; Maltose; D-Mannose; mannotriose (beta-1,4); Melibiose; D-Methionine; L-methionine; L-methionyl-L-alanine; L-methionine-R-sulfoxide; L-Methionine Sulfoxide; magnesium; Mn2+; D-Mannitol; Menaquinone 7; Menaquinone 8; Sodium; Nicotinate; Ammonium; Nitrite; Nitrate; O2; octadecanoate (n-C18:0); Ornithine; oxalate(2-); Lead; Protoheme; hydrogenphosphate; Diphosphate; L-proline; Putrescine; D-ribose; Riboflavin; Salicin; D-glucitol; D-serine; L-serine; Siroheme; sulfate; Spermidine; Succinate; Sucrose; Thiamin; Thymidine; Trehalose; tetradecanoate (n-C14:0); uracil; Urea; Uridine; L-valine; Xanthine; aldehydo-D-xylose; Zinc.

Genes: ERR2221122.contigs.RAST.CDS.1330, ERR2221122.contigs.RAST.CDS.279, ERR2221122.contigs.RAST.CDS.2370, ERR2221122.contigs.RAST.CDS.2126, ERR2221122.contigs.RAST.CDS.562, ERR2221122.contigs.RAST.CDS.2223, ERR2221122.contigs.RAST.CDS.254, ERR2221122.contigs.RAST.CDS.2369, ERR2221122.contigs.RAST.CDS.561, ERR2221122.contigs.RAST.CDS.1334, ERR2221122.contigs.RAST.CDS.2239, ERR2221122.contigs.RAST.CDS.2039, ERR2221122.contigs.RAST.CDS.2483, ERR2221122.contigs.RAST.CDS.2500, ERR2221122.contigs.RAST.CDS.104, ERR2221122.contigs.RAST.CDS.1331, ERR2221122.contigs.RAST.CDS.2021, ERR2221122.contigs.RAST.CDS.1335, ERR2221122.contigs.RAST.CDS.1218, ERR2221122.contigs.RAST.CDS.422, ERR2221122.contigs.RAST.CDS.2224, ERR2221122.contigs.RAST.CDS.2526, ERR2221122.contigs.RAST.CDS.1464, ERR2221122.contigs.RAST.CDS.2043, ERR2221122.contigs.RAST.CDS.1465, ERR2221122.contigs.RAST.CDS.2001, ERR2221122.contigs.RAST.CDS.566, ERR2221122.contigs.RAST.CDS.1456, ERR2221122.contigs.RAST.CDS.2256, ERR2221122.contigs.RAST.CDS.982, ERR2221122.contigs.RAST.CDS.991, ERR2221122.contigs.RAST.CDS.1448, ERR2221122.contigs.RAST.CDS.2494, ERR2221122.contigs.RAST.CDS.1126, ERR2221122.contigs.RAST.CDS.1458, ERR2221122.contigs.RAST.CDS.1463, ERR2221122.contigs.RAST.CDS.1453, ERR2221122.contigs.RAST.CDS.276, ERR2221122.contigs.RAST.CDS.79, ERR2221122.contigs.RAST.CDS.1990, ERR2221122.contigs.RAST.CDS.1462, ERR2221122.contigs.RAST.CDS.2084, ERR2221122.contigs.RAST.CDS.1452, ERR2221122.contigs.RAST.CDS.2068, ERR2221122.contigs.RAST.CDS.568, ERR2221122.contigs.RAST.CDS.1214, ERR2221122.contigs.RAST.CDS.1459, ERR2221122.contigs.RAST.CDS.2491, ERR2221122.contigs.RAST.CDS.135, ERR2221122.contigs.RAST.CDS.2593, ERR2221122.contigs.RAST.CDS.1431, ERR2221122.contigs.RAST.CDS.980, ERR2221122.contigs.RAST.CDS.1461, ERR2221122.contigs.RAST.CDS.1437, ERR2221122.contigs.RAST.CDS.992, ERR2221122.contigs.RAST.CDS.1450, ERR2221122.contigs.RAST.CDS.1445, ERR2221122.contigs.RAST.CDS.2044, ERR2221122.contigs.RAST.CDS.2458, ERR2221122.contigs.RAST.CDS.71, ERR2221122.contigs.RAST.CDS.267, ERR2221122.contigs.RAST.CDS.1457, ERR2221122.contigs.RAST.CDS.1439, ERR2221122.contigs.RAST.CDS.2040, ERR2221122.contigs.RAST.CDS.1432, ERR2221122.contigs.RAST.CDS.2514, ERR2221122.contigs.RAST.CDS.999, ERR2221122.contigs.RAST.CDS.1451, ERR2221122.contigs.RAST.CDS.2389, ERR2221122.contigs.RAST.CDS.993, ERR2221122.contigs.RAST.CDS.1441, ERR2221122.contigs.RAST.CDS.2058, ERR2221122.contigs.RAST.CDS.878, ERR2221122.contigs.RAST.CDS.1329, ERR2221122.contigs.RAST.CDS.2598, ERR2221122.contigs.RAST.CDS.2390, ERR2221122.contigs.RAST.CDS.243, ERR2221122.contigs.RAST.CDS.1446, ERR2221122.contigs.RAST.CDS.1440, ERR2221122.contigs.RAST.CDS.1460, ERR2221122.contigs.RAST.CDS.2085, ERR2221122.contigs.RAST.CDS.884, ERR2221122.contigs.RAST.CDS.399, ERR2221122.contigs.RAST.CDS.2551, ERR2221122.contigs.RAST.CDS.567, ERR2221122.contigs.RAST.CDS.1449, ERR2221122.contigs.RAST.CDS.2477, ERR2221122.contigs.RAST.CDS.1219, ERR2221122.contigs.RAST.CDS.1962, ERR2221122.contigs.RAST.CDS.1447, ERR2221122.contigs.RAST.CDS.1454, ERR2221122.contigs.RAST.CDS.2070, ERR2221122.contigs.RAST.CDS.98, ERR2221122.contigs.RAST.CDS.2097, ERR2221122.contigs.RAST.CDS.2522, ERR2221122.contigs.RAST.CDS.1455, ERR2221122.contigs.RAST.CDS.2594, ERR2221122.contigs.RAST.CDS.998, ERR2221122.contigs.RAST.CDS.253, ERR2221122.contigs.RAST.CDS.1438, ERR2221122.contigs.RAST.CDS.995, ERR2221122.contigs.RAST.CDS.889, ERR2221122.contigs.RAST.CDS.888, ERR2221122.contigs.RAST.CDS.2467, ERR2221122.contigs.RAST.CDS.2253, ERR2221122.contigs.RAST.CDS.2492, ERR2221122.contigs.RAST.CDS.2501, ERR2221122.contigs.RAST.CDS.1328, ERR2221122.contigs.RAST.CDS.996